L-valine degradation in Actinacidiphila glaucinigra

Class: Amino-acid degradation. Proteins placed by automatic annotation (unreviewed entries).

Member: valine dehydrogenase (NAD(+)) (EC 1.4.1.23). Genes: SAMN05216252_102521 (A0A239BB35)
  L-valine + NAD(+) + H2O = 3-methyl-2-oxobutanoate + NH4(+) + NADH + H(+) [RHEA:30763]
